Phenylacetate degradation in Roseateles depolymerans

Class: Aromatic compound metabolism. Proteins placed by automatic annotation (unreviewed entries).

Member: phenylacetate--CoA ligase (EC 6.2.1.30). Genes: RD2015_3433 (A0A0U3LN68)
  2-phenylacetate + ATP + CoA = phenylacetyl-CoA + AMP + diphosphate [RHEA:20956]
